Glycogen biosynthesis in Thalassotalea algicola

Class: Glycan biosynthesis. Proteins placed by automatic annotation (unreviewed entries).

Other members. Genes: glgB (HII17_00360, A0A7Y0L9L8)
